Protein pupylation in Pseudarthrobacter phenanthrenivorans Sphe3

Class: Protein modification. Proteins placed by automatic annotation (unreviewed entries).

Other members. Genes: pafA (Asphe3_19030, F0M1B9)
